Regulon: Kaladp0016s0148 targets (part 1 of 4)
Species: Kalanchoe laxiflora
Database: PlantRegMap
Method: promoter scan with the factor's binding motif, no further support

Genes with the motif in their promoter (5531):
Kaladp0069s0019, Kaladp0039s0612, Kaladp0071s0008, Kaladp0062s0231, Kaladp0059s0288, Kaladp1072s0002, Kaladp0047s0174, Kaladp0085s0010, Kaladp0037s0340, Kaladp0095s0636, Kaladp0050s0305, Kaladp0674s0084, Kaladp0048s0817, Kaladp0016s0096, Kaladp0824s0002, Kaladp0063s0019, Kaladp0076s0055, Kaladp0018s0086, Kaladp0045s0497, Kaladp0038s0023, Kaladp1222s0024, Kaladp0152s0015, Kaladp0098s0017, Kaladp0008s0402, Kaladp0073s0130,
Kaladp0069s0022, Kaladp0065s0004, Kaladp0024s0570, Kaladp0055s0525, Kaladp0809s0066, Kaladp0016s0100, Kaladp0050s0268, Kaladp0087s0161, Kaladp0610s0003, Kaladp0037s0283, Kaladp0091s0037, Kaladp0872s0008, Kaladp0066s0109, Kaladp1260s0005, Kaladp0018s0229, Kaladp0023s0072, Kaladp0095s0620, Kaladp0048s0593, Kaladp0040s0140, Kaladp0011s0270, Kaladp0071s0445, Kaladp0071s0343, Kaladp0059s0219, Kaladp0016s0107, Kaladp0809s0133,
Kaladp0040s0316, Kaladp0065s0028, Kaladp0032s0329, Kaladp0102s0116, Kaladp0045s0062, Kaladp0011s0941, Kaladp0047s0100, Kaladp0093s0029, Kaladp0024s0625, Kaladp0094s0049, Kaladp0060s0103, Kaladp0035s0001, Kaladp0068s0316, Kaladp0050s0066, Kaladp0008s0876, Kaladp0053s0228, Kaladp0055s0463, Kaladp0043s0225, Kaladp0030s0028, Kaladp0001s0138, Kaladp0095s0531, Kaladp0091s0116, Kaladp0058s0465, Kaladp0032s0427, Kaladp0055s0148,
Kaladp0045s0268, Kaladp0076s0029, Kaladp0024s0802, Kaladp0867s0011, Kaladp0061s0160, Kaladp1319s0042, Kaladp0023s0071, Kaladp0076s0111, Kaladp0079s0145, Kaladp0100s0058, Kaladp0100s0032, Kaladp0046s0294, Kaladp0048s0129, Kaladp0007s0001, Kaladp0040s0019, Kaladp0011s0906, Kaladp0084s0048, Kaladp0024s0399, Kaladp1242s0001, Kaladp0057s0033, Kaladp0042s0148, Kaladp1249s0002, Kaladp0018s0211, Kaladp0091s0162, Kaladp0040s0127,
Kaladp0043s0009, Kaladp0055s0007, Kaladp0008s0480, Kaladp0018s0302, Kaladp0032s0330, Kaladp0050s0164, Kaladp0040s0027, Kaladp0003s0076, Kaladp0101s0204, Kaladp0056s0117, Kaladp0026s0040, Kaladp0040s0138, Kaladp0039s0396, Kaladp0951s0009, Kaladp0043s0200, Kaladp0060s0008, Kaladp0068s0085, Kaladp0083s0023, Kaladp0056s0079, Kaladp0001s0207, Kaladp0011s1351, Kaladp0671s0020, Kaladp0046s0027, Kaladp0018s0031, Kaladp0011s1001,
Kaladp0018s0153, Kaladp0062s0201, Kaladp0099s0044, Kaladp0809s0015, Kaladp0081s0193, Kaladp0011s0464, Kaladp0053s0191, Kaladp0001s0034, Kaladp0008s0058, Kaladp0076s0367, Kaladp0055s0079, Kaladp0036s0050, Kaladp0023s0043, Kaladp0053s0517, Kaladp0024s0493, Kaladp0050s0189, Kaladp0015s0059, Kaladp0090s0058, Kaladp0490s0009, Kaladp0026s0077, Kaladp0076s0219, Kaladp0018s0254, Kaladp0037s0190, Kaladp0059s0339, Kaladp0155s0001,
Kaladp0674s0125, Kaladp0059s0298, Kaladp0095s0017, Kaladp0045s0187, Kaladp0012s0081, Kaladp0037s0300, Kaladp0092s0146, Kaladp0085s0132, Kaladp0060s0198, Kaladp0011s0351, Kaladp0081s0401, Kaladp0062s0058, Kaladp0030s0044, Kaladp0517s0005, Kaladp0045s0205, Kaladp0102s0026, Kaladp0081s0399, Kaladp0016s0111, Kaladp0026s0112, Kaladp0010s0177, Kaladp0062s0220, Kaladp0042s0043, Kaladp0024s0136, Kaladp0033s0211, Kaladp0037s0243,
Kaladp0055s0246, Kaladp0042s0317, Kaladp0674s0194, Kaladp0048s0500, Kaladp0070s0067, Kaladp0490s0005, Kaladp0018s0018, Kaladp0002s0036, Kaladp0092s0177, Kaladp0040s0466, Kaladp0100s0021, Kaladp0674s0190, Kaladp0060s0171, Kaladp0085s0078, Kaladp0473s0001, Kaladp0008s0090, Kaladp0059s0141, Kaladp0201s0001, Kaladp0026s0012, Kaladp0005s0045, Kaladp0051s0043, Kaladp0062s0155, Kaladp0071s0149, Kaladp0012s0061, Kaladp0051s0049,
Kaladp0039s0499, Kaladp0016s0346, Kaladp0891s0007, Kaladp1038s0008, Kaladp0008s0522, Kaladp0042s0138, Kaladp0058s0594, Kaladp0016s0267, Kaladp0844s0022, Kaladp0067s0313, Kaladp0095s0624, Kaladp0075s0009, Kaladp0095s0110, Kaladp0068s0201, Kaladp0058s0230, Kaladp0008s0883, Kaladp0009s0027, Kaladp0032s0224, Kaladp0058s0475, Kaladp0024s0915, Kaladp0102s0142, Kaladp0028s0067, Kaladp0094s0103, Kaladp0071s0350, Kaladp0055s0044,
Kaladp0028s0062, Kaladp0080s0134, Kaladp0039s0320, Kaladp0064s0102, Kaladp0055s0385, Kaladp0018s0321, Kaladp0877s0005, Kaladp0902s0003, Kaladp0018s0047, Kaladp0087s0114, Kaladp0037s0318, Kaladp0002s0028, Kaladp0034s0130, Kaladp0088s0103, Kaladp0061s0059, Kaladp0034s0002, Kaladp0020s0155, Kaladp0808s0046, Kaladp0055s0538, Kaladp0010s0152, Kaladp0956s0001, Kaladp0083s0041, Kaladp0039s0398, Kaladp0024s0404, Kaladp1201s0001,
Kaladp0011s0973, Kaladp0472s0025, Kaladp0040s0450, Kaladp0076s0212, Kaladp0045s0327, Kaladp0008s0479, Kaladp0003s0002, Kaladp0007s0009, Kaladp0055s0205, Kaladp0039s0718, Kaladp0084s0034, Kaladp0902s0011, Kaladp0515s0204, Kaladp0024s0553, Kaladp0068s0354, Kaladp0020s0001, Kaladp0009s0072, Kaladp0071s0348, Kaladp0064s0097, Kaladp0051s0046, Kaladp0011s0277, Kaladp0040s0529, Kaladp0026s0051, Kaladp0026s0064, Kaladp0030s0087,
Kaladp0037s0494, Kaladp0048s0362, Kaladp0081s0260, Kaladp0064s0150, Kaladp0048s0375, Kaladp0024s0449, Kaladp0063s0011, Kaladp0047s0101, Kaladp0045s0004, Kaladp0062s0043, Kaladp0083s0009, Kaladp0052s0023, Kaladp0046s0285, Kaladp0098s0063, Kaladp0032s0221, Kaladp0090s0071, Kaladp0192s0044, Kaladp0060s0243, Kaladp0048s0194, Kaladp0015s0223, Kaladp0096s0114, Kaladp0032s0163, Kaladp0047s0199, Kaladp0059s0025, Kaladp0032s0065,
Kaladp0079s0181, Kaladp0069s0012, Kaladp0024s0561, Kaladp0008s0160, Kaladp0058s0544, Kaladp0015s0076, Kaladp0057s0132, Kaladp0059s0035, Kaladp0048s0183, Kaladp0055s0055, Kaladp0577s0013, Kaladp0012s0056, Kaladp0012s0060, Kaladp0045s0130, Kaladp0089s0071, Kaladp0040s0542, Kaladp0095s0330, Kaladp0024s0596, Kaladp0044s0079, Kaladp0515s0009, Kaladp0048s0266, Kaladp0064s0032, Kaladp0515s0067, Kaladp0053s0625, Kaladp0088s0049,
Kaladp0070s0069, Kaladp0063s0008, Kaladp0021s0077, Kaladp0809s0090, Kaladp0073s0106, Kaladp1246s0019, Kaladp0044s0096, Kaladp0053s0278, Kaladp0094s0033, Kaladp0020s0184, Kaladp0024s0503, Kaladp0011s1017, Kaladp0629s0001, Kaladp0054s0082, Kaladp0959s0007, Kaladp0033s0051, Kaladp0079s0185, Kaladp0094s0086, Kaladp0053s0049, Kaladp0024s0349, Kaladp0040s0354, Kaladp0042s0081, Kaladp0015s0037, Kaladp0085s0121, Kaladp0048s0221,
Kaladp0033s0247, Kaladp0192s0032, Kaladp0026s0085, Kaladp0093s0057, Kaladp0004s0021, Kaladp1295s0023, Kaladp0089s0103, Kaladp0538s0032, Kaladp0094s0008, Kaladp0076s0324, Kaladp0808s0031, Kaladp0076s0153, Kaladp0024s0198, Kaladp0038s0020, Kaladp0037s0011, Kaladp0589s0010, Kaladp0086s0052, Kaladp0089s0019, Kaladp0208s0006, Kaladp0032s0011, Kaladp0050s0011, Kaladp0012s0045, Kaladp0060s0183, Kaladp0040s0590, Kaladp0050s0307,
Kaladp0011s0445, Kaladp0926s0012, Kaladp0040s0622, Kaladp0024s0663, Kaladp0045s0243, Kaladp0095s0522, Kaladp0062s0160, Kaladp0101s0247, Kaladp0011s0727, Kaladp0131s0039, Kaladp0011s1206, Kaladp0058s0301, Kaladp0055s0069, Kaladp0008s0259, Kaladp0561s0002, Kaladp0490s0011, Kaladp0035s0084, Kaladp0001s0188, Kaladp0047s0058, Kaladp0081s0266, Kaladp0099s0096, Kaladp0515s0120, Kaladp0696s0002, Kaladp0039s0751, Kaladp0043s0256,
Kaladp0059s0239, Kaladp0031s0136, Kaladp0082s0002, Kaladp0059s0310, Kaladp0735s0004, Kaladp0002s0102, Kaladp0053s0295, Kaladp0674s0124, Kaladp0032s0114, Kaladp0110s0003, Kaladp0108s0013, Kaladp0067s0120, Kaladp0070s0052, Kaladp0048s0198, Kaladp0076s0192, Kaladp0057s0034, Kaladp1071s0022, Kaladp0101s0228, Kaladp0087s0133, Kaladp0095s0398, Kaladp0011s0835, Kaladp0081s0385, Kaladp0008s0039, Kaladp0039s0422, Kaladp0042s0225,
Kaladp0101s0147, Kaladp0278s0024, Kaladp0095s0849, Kaladp0840s0031, Kaladp0024s0224, Kaladp0050s0035, Kaladp0020s0093, Kaladp0037s0167, Kaladp0577s0034, Kaladp0247s0004, Kaladp0059s0179, Kaladp1016s0013, Kaladp0018s0053, Kaladp0022s0207, Kaladp0034s0167, Kaladp0488s0015, Kaladp0058s0151, Kaladp0071s0159, Kaladp0042s0161, Kaladp0071s0410, Kaladp0036s0134, Kaladp0090s0077, Kaladp0062s0115, Kaladp0486s0002, Kaladp0011s0250,
Kaladp0003s0161, Kaladp0026s0003, Kaladp0095s0325, Kaladp0095s0825, Kaladp0076s0213, Kaladp0048s0424, Kaladp0040s0745, Kaladp0004s0020, Kaladp0036s0060, Kaladp0048s0708, Kaladp0056s0104, Kaladp0038s0017, Kaladp0039s0100, Kaladp0010s0126, Kaladp0036s0022, Kaladp0011s0529, Kaladp0442s0005, Kaladp1112s0004, Kaladp0076s0361, Kaladp0326s0003, Kaladp0417s0007, Kaladp0031s0057, Kaladp0032s0331, Kaladp0472s0020, Kaladp0100s0070,
Kaladp0020s0229, Kaladp0046s0076, Kaladp0046s0149, Kaladp0101s0163, Kaladp0071s0139, Kaladp0008s0697, Kaladp1183s0008, Kaladp0050s0009, Kaladp0040s0495, Kaladp0068s0352, Kaladp0062s0165, Kaladp0080s0037, Kaladp0039s0329, Kaladp0172s0011, Kaladp0096s0096, Kaladp0474s0002, Kaladp0022s0148, Kaladp0024s0993, Kaladp0008s0886, Kaladp0046s0286, Kaladp0081s0065, Kaladp0082s0157, Kaladp0056s0005, Kaladp0055s0424, Kaladp0001s0320,
Kaladp0039s0666, Kaladp0208s0001, Kaladp0011s0685, Kaladp0084s0047, Kaladp0515s0060, Kaladp0048s0414, Kaladp0022s0206, Kaladp0760s0001, Kaladp0032s0278, Kaladp1314s0018, Kaladp0022s0204, Kaladp0906s0007, Kaladp0281s0003, Kaladp0036s0185, Kaladp0072s0059, Kaladp0039s0142, Kaladp0031s0116, Kaladp0071s0082, Kaladp0024s0631, Kaladp0001s0117, Kaladp1324s0027, Kaladp0070s0078, Kaladp0095s0154, Kaladp0011s0574, Kaladp0048s0117,
Kaladp0024s0546, Kaladp0056s0142, Kaladp0053s0090, Kaladp0063s0005, Kaladp0048s0879, Kaladp0012s0103, Kaladp0024s0983, Kaladp1153s0007, Kaladp0001s0079, Kaladp0054s0051, Kaladp0034s0057, Kaladp0024s0535, Kaladp0024s0393, Kaladp0058s0463, Kaladp0037s0003, Kaladp0020s0058, Kaladp0008s0634, Kaladp1182s0002, Kaladp0170s0002, Kaladp0076s0049, Kaladp0055s0329, Kaladp0081s0003, Kaladp0024s0514, Kaladp0018s0003, Kaladp0053s0554,
Kaladp0016s0224, Kaladp0101s0255, Kaladp0087s0040, Kaladp0995s0005, Kaladp0008s0245, Kaladp0051s0019, Kaladp0059s0281, Kaladp0033s0259, Kaladp0034s0007, Kaladp0418s0008, Kaladp0040s0399, Kaladp0048s0846, Kaladp0060s0298, Kaladp0674s0076, Kaladp0068s0323, Kaladp0064s0006, Kaladp0050s0205, Kaladp0011s0172, Kaladp0037s0174, Kaladp0024s0374, Kaladp0074s0057, Kaladp0094s0019, Kaladp0024s0621, Kaladp0067s0149, Kaladp0024s0530,
Kaladp0060s0006, Kaladp0019s0136, Kaladp0039s0005, Kaladp0042s0248, Kaladp0030s0095, Kaladp0020s0016, Kaladp0042s0099, Kaladp0063s0018, Kaladp0662s0001, Kaladp0039s0626, Kaladp1156s0006, Kaladp0048s0446, Kaladp0053s0467, Kaladp0093s0080, Kaladp0045s0064, Kaladp0011s1229, Kaladp0055s0478, Kaladp0536s0005, Kaladp0038s0066, Kaladp0070s0184, Kaladp0091s0059, Kaladp0026s0163, Kaladp0099s0118, Kaladp0255s0012, Kaladp0032s0045,
Kaladp0024s0436, Kaladp0040s0443, Kaladp0037s0282, Kaladp0079s0102, Kaladp0086s0066, Kaladp0040s0569, Kaladp0607s0002, Kaladp0041s0057, Kaladp0082s0184, Kaladp0020s0117, Kaladp0024s0519, Kaladp0009s0054, Kaladp0055s0427, Kaladp0556s0001, Kaladp0039s0457, Kaladp0050s0275, Kaladp0060s0090, Kaladp0095s0433, Kaladp0095s0010, Kaladp0048s0049, Kaladp0024s0384, Kaladp0031s0044, Kaladp0003s0036, Kaladp0080s0068, Kaladp0071s0189,
Kaladp0024s0241, Kaladp0011s0239, Kaladp0039s0454, Kaladp0771s0001, Kaladp0049s0065, Kaladp0375s0019, Kaladp0058s0404, Kaladp0011s0566, Kaladp0102s0087, Kaladp0046s0080, Kaladp0095s0594, Kaladp0079s0187, Kaladp0022s0001, Kaladp0043s0303, Kaladp0076s0098, Kaladp0012s0082, Kaladp0071s0458, Kaladp0036s0186, Kaladp0016s0401, Kaladp0045s0461, Kaladp0061s0128, Kaladp0052s0024, Kaladp0076s0368, Kaladp0809s0134, Kaladp0053s0514,
Kaladp0093s0136, Kaladp0062s0022, Kaladp0055s0299, Kaladp0058s0296, Kaladp0081s0072, Kaladp0034s0200, Kaladp0038s0112, Kaladp0048s0315, Kaladp0053s0665, Kaladp0088s0065, Kaladp0011s0190, Kaladp0011s0060, Kaladp0011s0490, Kaladp0005s0029, Kaladp0674s0129, Kaladp1222s0070, Kaladp0097s0003, Kaladp0001s0075, Kaladp0027s0061, Kaladp0085s0118, Kaladp0034s0098, Kaladp0096s0146, Kaladp0055s0495, Kaladp0002s0027, Kaladp0056s0152,
Kaladp0008s0037, Kaladp0039s0701, Kaladp0011s0799, Kaladp0098s0086, Kaladp0005s0022, Kaladp0060s0026, Kaladp0071s0420, Kaladp0666s0039, Kaladp0574s0005, Kaladp0016s0296, Kaladp0020s0030, Kaladp0070s0072, Kaladp0067s0111, Kaladp0099s0111, Kaladp0095s0757, Kaladp0015s0007, Kaladp0070s0092, Kaladp0046s0191, Kaladp0031s0138, Kaladp0033s0232, Kaladp0050s0244, Kaladp1016s0012, Kaladp0024s0275, Kaladp0071s0288, Kaladp0048s0337,
Kaladp0087s0078, Kaladp0020s0069, Kaladp0033s0026, Kaladp0089s0089, Kaladp0035s0011, Kaladp0040s0507, Kaladp0068s0207, Kaladp0032s0118, Kaladp0048s0480, Kaladp0050s0222, Kaladp0043s0038, Kaladp0037s0332, Kaladp0151s0002, Kaladp0062s0207, Kaladp0011s0937, Kaladp0082s0015, Kaladp0058s0147, Kaladp0071s0383, Kaladp0020s0070, Kaladp0018s0241, Kaladp0036s0151, Kaladp0089s0012, Kaladp0032s0094, Kaladp0086s0043, Kaladp0024s0819,
Kaladp0098s0168, Kaladp0016s0172, Kaladp0098s0112, Kaladp0079s0043, Kaladp0008s0637, Kaladp0045s0279, Kaladp0095s0146, Kaladp0036s0147, Kaladp0048s0671, Kaladp0012s0097, Kaladp0024s0614, Kaladp0015s0152, Kaladp0074s0005, Kaladp0092s0139, Kaladp0083s0032, Kaladp0666s0001, Kaladp0058s0563, Kaladp0620s0003, Kaladp0026s0097, Kaladp0024s0859, Kaladp0070s0060, Kaladp0983s0001, Kaladp0034s0216, Kaladp0011s0587, Kaladp0024s0380,
Kaladp0005s0016, Kaladp0079s0120, Kaladp0472s0037, Kaladp0011s0456, Kaladp0059s0333, Kaladp0090s0051, Kaladp0039s0661, Kaladp0037s0025, Kaladp0024s0869, Kaladp0011s1003, Kaladp0071s0414, Kaladp0515s0111, Kaladp0093s0027, Kaladp0020s0041, Kaladp0055s0037, Kaladp0955s0020, Kaladp0058s0290, Kaladp0068s0160, Kaladp0039s0151, Kaladp0096s0104, Kaladp0024s0660, Kaladp0809s0124, Kaladp0038s0065, Kaladp0068s0381, Kaladp0026s0063,
Kaladp0070s0084, Kaladp0040s0013, Kaladp0001s0061, Kaladp1156s0009, Kaladp0011s1129, Kaladp0096s0025, Kaladp0016s0233, Kaladp0008s0330, Kaladp0059s0300, Kaladp0095s0167, Kaladp0213s0008, Kaladp0026s0043, Kaladp0824s0009, Kaladp0007s0078, Kaladp0089s0081, Kaladp0050s0062, Kaladp0008s0036, Kaladp0006s0104, Kaladp0099s0063, Kaladp0037s0528, Kaladp0058s0552, Kaladp0045s0317, Kaladp1222s0075, Kaladp0095s0763, Kaladp0044s0087,
Kaladp0008s0218, Kaladp0061s0029, Kaladp0037s0288, Kaladp0496s0016, Kaladp0044s0005, Kaladp0061s0070, Kaladp0008s0210, Kaladp0040s0199, Kaladp0037s0362, Kaladp0059s0264, Kaladp0039s0266, Kaladp0292s0004, Kaladp0033s0174, Kaladp0039s0391, Kaladp0012s0013, Kaladp0095s0829, Kaladp0037s0381, Kaladp0577s0009, Kaladp0048s0287, Kaladp0050s0110, Kaladp0053s0608, Kaladp0068s0310, Kaladp0071s0030, Kaladp0034s0038, Kaladp0822s0021,
Kaladp0042s0232, Kaladp0040s0339, Kaladp0098s0108, Kaladp0048s0253, Kaladp0024s0812, Kaladp0262s0003, Kaladp0058s0087, Kaladp0085s0136, Kaladp0011s0633, Kaladp0037s0268, Kaladp0040s0291, Kaladp0058s0515, Kaladp0003s0079, Kaladp0048s0950, Kaladp0047s0233, Kaladp0053s0281, Kaladp0084s0009, Kaladp0046s0087, Kaladp0024s0341, Kaladp0036s0048, Kaladp0021s0041, Kaladp0044s0064, Kaladp0033s0037, Kaladp0039s0105, Kaladp0019s0117,
Kaladp0047s0152, Kaladp0024s0931, Kaladp0095s0492, Kaladp0015s0153, Kaladp0040s0583, Kaladp0080s0072, Kaladp0068s0380, Kaladp0053s0462, Kaladp0055s0152, Kaladp0011s0220, Kaladp0038s0140, Kaladp0024s0745, Kaladp0042s0013, Kaladp0070s0040, Kaladp0496s0017, Kaladp0039s0334, Kaladp0047s0011, Kaladp0003s0053, Kaladp0095s0817, Kaladp0073s0122, Kaladp0098s0070, Kaladp0098s0215, Kaladp1129s0011, Kaladp0024s0343, Kaladp0015s0001,
Kaladp0472s0023, Kaladp0055s0407, Kaladp0912s0011, Kaladp0047s0273, Kaladp0040s0176, Kaladp0260s0002, Kaladp0095s0354, Kaladp0053s0566, Kaladp0059s0128, Kaladp0010s0006, Kaladp0095s0781, Kaladp0085s0135, Kaladp0087s0077, Kaladp0059s0265, Kaladp0048s0921, Kaladp0067s0174, Kaladp0008s0660, Kaladp0088s0105, Kaladp0046s0059, Kaladp0042s0170, Kaladp0055s0494, Kaladp0076s0292, Kaladp0017s0018, Kaladp0052s0016, Kaladp0032s0269,
Kaladp0024s0506, Kaladp0011s1194, Kaladp0058s0111, Kaladp0093s0078, Kaladp0024s0821, Kaladp0073s0068, Kaladp0079s0117, Kaladp0033s0005, Kaladp0991s0001, Kaladp0058s0234, Kaladp0039s0446, Kaladp0022s0225, Kaladp0004s0039, Kaladp0045s0241, Kaladp0538s0030, Kaladp0053s0069, Kaladp0071s0054, Kaladp0011s1203, Kaladp0101s0151, Kaladp0074s0051, Kaladp0067s0232, Kaladp0095s0617, Kaladp0998s0003, Kaladp0076s0247, Kaladp0061s0118,
Kaladp0084s0024, Kaladp0015s0041, Kaladp0808s0058, Kaladp0278s0025, Kaladp0087s0034, Kaladp0045s0369, Kaladp0011s0517, Kaladp0062s0136, Kaladp0083s0046, Kaladp0053s0563, Kaladp0048s0811, Kaladp0016s0052, Kaladp0080s0090, Kaladp0043s0177, Kaladp0867s0016, Kaladp0016s0149, Kaladp0015s0214, Kaladp0009s0047, Kaladp0001s0245, Kaladp0034s0161, Kaladp0091s0154, Kaladp0006s0033, Kaladp0029s0032, Kaladp0089s0080, Kaladp0955s0011,
Kaladp0024s0575, Kaladp0036s0305, Kaladp0050s0120, Kaladp0167s0005, Kaladp0060s0389, Kaladp0101s0292, Kaladp0042s0086, Kaladp0101s0088, Kaladp0076s0304, Kaladp0041s0015, Kaladp0016s0372, Kaladp0019s0108, Kaladp0095s0660, Kaladp0025s0040, Kaladp0098s0233, Kaladp0020s0101, Kaladp0081s0194, Kaladp0095s0791, Kaladp0025s0003, Kaladp0001s0160, Kaladp0043s0250, Kaladp0048s0529, Kaladp0047s0084, Kaladp0018s0258, Kaladp0095s0424,
Kaladp0863s0002, Kaladp0032s0301, Kaladp0044s0028, Kaladp0076s0122, Kaladp0085s0039, Kaladp0021s0044, Kaladp0059s0223, Kaladp0822s0008, Kaladp0060s0057, Kaladp0325s0009, Kaladp0791s0006, Kaladp0042s0273, Kaladp0087s0175, Kaladp0012s0035, Kaladp0046s0265, Kaladp0666s0032, Kaladp0032s0384, Kaladp0079s0105, Kaladp0101s0036, Kaladp0102s0044, Kaladp0074s0033, Kaladp0038s0054, Kaladp0090s0060, Kaladp0084s0021, Kaladp0048s0258,
Kaladp0039s0359, Kaladp0026s0008, Kaladp0050s0180, Kaladp0101s0037, Kaladp0082s0127, Kaladp0020s0014, Kaladp0442s0029, Kaladp0011s0648, Kaladp0037s0389, Kaladp0808s0040, Kaladp0058s0540, Kaladp0058s0090, Kaladp0050s0014, Kaladp0048s0043, Kaladp0099s0018, Kaladp0029s0087, Kaladp0059s0033, Kaladp0076s0338, Kaladp0046s0333, Kaladp0103s0020, Kaladp0003s0058, Kaladp0048s0234, Kaladp0053s0613, Kaladp0067s0030, Kaladp0012s0068,
Kaladp0045s0146, Kaladp0024s0020, Kaladp0024s0274, Kaladp0807s0002, Kaladp0550s0021, Kaladp0008s0363, Kaladp0079s0115, Kaladp1147s0002, Kaladp0018s0253, Kaladp0872s0006, Kaladp0043s0231, Kaladp0967s0015, Kaladp0018s0141, Kaladp0095s0298, Kaladp0550s0006, Kaladp0023s0039, Kaladp0012s0090, Kaladp0043s0252, Kaladp0060s0502, Kaladp0208s0025, Kaladp0091s0046, Kaladp0046s0327, Kaladp0056s0047, Kaladp0010s0181, Kaladp0006s0036,
Kaladp0046s0042, Kaladp0011s0855, Kaladp0844s0013, Kaladp0095s0430, Kaladp0053s0220, Kaladp0031s0135, Kaladp1112s0001, Kaladp0011s0321, Kaladp0058s0579, Kaladp0095s0054, Kaladp0047s0198, Kaladp0080s0069, Kaladp0102s0126, Kaladp0060s0273, Kaladp0076s0275, Kaladp0046s0196, Kaladp0014s0008, Kaladp1098s0003, Kaladp0026s0101, Kaladp0058s0414, Kaladp0024s0340, Kaladp0058s0342, Kaladp0081s0322, Kaladp0056s0109, Kaladp0008s0098,
Kaladp0011s0883, Kaladp0098s0116, Kaladp0034s0159, Kaladp0026s0090, Kaladp0046s0125, Kaladp0050s0281, Kaladp0098s0241, Kaladp0507s0001, Kaladp0325s0006, Kaladp0039s0645, Kaladp0067s0217, Kaladp0048s0267, Kaladp0926s0015, Kaladp0058s0083, Kaladp0011s0276, Kaladp0001s0322, Kaladp0840s0001, Kaladp0093s0096, Kaladp0071s0374, Kaladp0053s0541, Kaladp0050s0114, Kaladp0067s0312, Kaladp0042s0305, Kaladp0053s0089, Kaladp0011s0864,
Kaladp0037s0403, Kaladp0062s0140, Kaladp0076s0316, Kaladp0071s0206, Kaladp0011s0747, Kaladp0076s0390, Kaladp0053s0659, Kaladp0095s0733, Kaladp0422s0002, Kaladp0008s0921, Kaladp0095s0554, Kaladp0055s0195, Kaladp0632s0001, Kaladp0003s0146, Kaladp0574s0001, Kaladp0076s0424, Kaladp0015s0118, Kaladp0250s0009, Kaladp0085s0101, Kaladp0002s0017, Kaladp0011s0178, Kaladp0068s0163, Kaladp0234s0001, Kaladp0055s0108, Kaladp0076s0207,
Kaladp0098s0149, Kaladp0047s0008, Kaladp0011s0465, Kaladp0008s0305, Kaladp0037s0355, Kaladp0039s0668, Kaladp0042s0234, Kaladp0011s1041, Kaladp0027s0015, Kaladp0039s0551, Kaladp0064s0067, Kaladp0011s1242, Kaladp0674s0022, Kaladp0046s0332, Kaladp0607s0037, Kaladp1246s0011, Kaladp0048s0045, Kaladp0090s0014, Kaladp0080s0051, Kaladp0058s0640, Kaladp0081s0380, Kaladp0055s0390, Kaladp0059s0001, Kaladp0008s0471, Kaladp0021s0040,
Kaladp0055s0382, Kaladp0053s0567, Kaladp0024s0182, Kaladp0822s0018, Kaladp1071s0020, Kaladp0050s0344, Kaladp0053s0432, Kaladp0037s0264, Kaladp0088s0080, Kaladp0008s0339, Kaladp0020s0198, Kaladp0748s0043, Kaladp0008s0726, Kaladp0048s0755, Kaladp0048s0936, Kaladp0053s0043, Kaladp0050s0103, Kaladp0101s0157, Kaladp0039s0324, Kaladp0046s0314, Kaladp0058s0541, Kaladp0027s0060, Kaladp0018s0293, Kaladp0055s0141, Kaladp0101s0218,
Kaladp0060s0027, Kaladp0822s0024, Kaladp0090s0056, Kaladp0011s0417, Kaladp0060s0050, Kaladp0011s0024, Kaladp0045s0449, Kaladp0167s0013, Kaladp0011s0706, Kaladp0038s0111, Kaladp0071s0046, Kaladp0118s0002, Kaladp0032s0249, Kaladp0089s0111, Kaladp0085s0047, Kaladp0016s0094, Kaladp0456s0004, Kaladp0071s0276, Kaladp0048s0467, Kaladp0018s0124, Kaladp0048s0164, Kaladp0766s0011, Kaladp0092s0079, Kaladp0057s0032, Kaladp0042s0091,
Kaladp0001s0197, Kaladp0081s0190, Kaladp0006s0109, Kaladp0016s0214, Kaladp0088s0118, Kaladp0081s0058, Kaladp0091s0100, Kaladp0101s0153, Kaladp0038s0134, Kaladp0040s0233, Kaladp0022s0241, Kaladp0071s0201, Kaladp0101s0316, Kaladp0001s0319, Kaladp0068s0152, Kaladp0011s0497, Kaladp0087s0200, Kaladp0095s0734, Kaladp0891s0013, Kaladp0008s0880, Kaladp0059s0205, Kaladp0011s1164, Kaladp0071s0306, Kaladp0033s0196, Kaladp0085s0083,
Kaladp0055s0144, Kaladp0047s0104, Kaladp0075s0030, Kaladp0024s0626, Kaladp0072s0029, Kaladp0034s0006, Kaladp0114s0005, Kaladp0012s0087, Kaladp0033s0046, Kaladp0292s0011, Kaladp0096s0029, Kaladp0011s0210, Kaladp0043s0248, Kaladp0081s0069, Kaladp0066s0056, Kaladp0067s0238, Kaladp0060s0013, Kaladp0040s0370, Kaladp0056s0145, Kaladp0087s0039, Kaladp0011s0281, Kaladp0011s0511, Kaladp0008s0650, Kaladp0007s0081, Kaladp0012s0018,
Kaladp0095s0535, Kaladp0674s0193, Kaladp1319s0033, Kaladp0020s0082, Kaladp0098s0096, Kaladp0032s0259, Kaladp0094s0119, Kaladp0515s0142, Kaladp0039s0713, Kaladp0058s0130, Kaladp0094s0131, Kaladp0024s0834, Kaladp0015s0100, Kaladp0011s0212, Kaladp0809s0082, Kaladp0067s0156, Kaladp0013s0016, Kaladp0868s0012, Kaladp0003s0124, Kaladp0060s0268, Kaladp0064s0153, Kaladp0102s0132, Kaladp0048s0141, Kaladp0011s0894, Kaladp0040s0081,
Kaladp0098s0163, Kaladp0076s0331, Kaladp0011s0761, Kaladp0085s0119, Kaladp0039s0395, Kaladp0039s0488, Kaladp0167s0014, Kaladp0043s0170, Kaladp0083s0088, Kaladp0024s0779, Kaladp0011s0678, Kaladp0011s0398, Kaladp0008s0278, Kaladp0068s0340, Kaladp0050s0252, Kaladp0024s0833, Kaladp0034s0053, Kaladp0045s0385, Kaladp0033s0159, Kaladp0131s0037, Kaladp0076s0165, Kaladp0033s0319, Kaladp0060s0002, Kaladp0024s0607, Kaladp0872s0018,
Kaladp0334s0002, Kaladp0043s0298, Kaladp0037s0480, Kaladp0032s0147, Kaladp0082s0151, Kaladp0095s0030, Kaladp0064s0015, Kaladp0008s0810, Kaladp0040s0110, Kaladp0019s0058, Kaladp1109s0007, Kaladp0095s0553, Kaladp0042s0220, Kaladp1071s0012, Kaladp0053s0671, Kaladp0050s0246, Kaladp0058s0233, Kaladp0001s0017, Kaladp0061s0089, Kaladp0033s0310, Kaladp0260s0008, Kaladp0058s0520, Kaladp0095s0014, Kaladp0084s0046, Kaladp0003s0042,
Kaladp0278s0018, Kaladp0008s0022, Kaladp0607s0011, Kaladp0002s0020, Kaladp0048s0470, Kaladp0011s1015, Kaladp1257s0001, Kaladp0192s0026, Kaladp0091s0123, Kaladp0095s0595, Kaladp0081s0351, Kaladp0011s0097, Kaladp0037s0252, Kaladp0055s0339, Kaladp0042s0169, Kaladp0011s0254, Kaladp0027s0063, Kaladp1192s0012, Kaladp0033s0274, Kaladp0066s0026, Kaladp0515s0123, Kaladp0076s0377, Kaladp0037s0057, Kaladp0010s0115, Kaladp0036s0124,
Kaladp0053s0485, Kaladp0039s0318, Kaladp0049s0063, Kaladp0045s0528, Kaladp0064s0042, Kaladp0036s0167, Kaladp0045s0165, Kaladp0060s0180, Kaladp0069s0074, Kaladp0095s0839, Kaladp0008s0472, Kaladp0515s0046, Kaladp0003s0041, Kaladp0042s0039, Kaladp0018s0197, Kaladp0048s0642, Kaladp0095s0718, Kaladp0046s0114, Kaladp0032s0323, Kaladp0064s0103, Kaladp0674s0040, Kaladp0550s0064, Kaladp0401s0002, Kaladp0081s0051, Kaladp0055s0180,
Kaladp0060s0244, Kaladp0006s0087, Kaladp0008s0529, Kaladp0131s0032, Kaladp0102s0012, Kaladp0095s0470, Kaladp0318s0007, Kaladp0011s0630, Kaladp0088s0039, Kaladp0095s0502, Kaladp0008s0457, Kaladp0081s0254, Kaladp0034s0004, Kaladp0078s0008, Kaladp0095s0041, Kaladp0055s0041, Kaladp0375s0002, Kaladp0057s0097, Kaladp0042s0243, Kaladp0262s0026, Kaladp0093s0113, Kaladp0039s0601, Kaladp0092s0204, Kaladp0058s0598, Kaladp0674s0149
